Secondary metabolism > phenolics > flavonoid biosynthesis > polyketide/acetate pathway > acetyl-CoA carboxylase (ACC)
Micromonas commoda, MapMan bin assignment (PLAZA 5.0)

Identifier: 9.2.2.1.4
Parent bin: Secondary metabolism > phenolics > flavonoid biosynthesis > polyketide/acetate pathway

Genes assigned to this bin (2):
- MCO15G166
- MCO01G438
